Pyruvate oxidation in Klebsiella pneumoniae sub pneumoniae MGH 78578 ATCC 700721

Genome GCF_000016305.1 (Gammaproteobacteria); 7 of 10 orthologous groups present.

- AceF, Pyruvate/2-oxoglutarate dehydrogenase complex, dihydrolipoamide acyltransferase (E2) component (COG0508; EC 2.3.1.12): KPN_RS00640 (WP_004178598.1, 632 aa), KPN_RS03940 (WP_004142209.1, 408 aa)
  N(6)-[(R)-dihydrolipoyl]-L-lysyl-[protein] + acetyl-CoA = N(6)-[(R)-S(8)-acetyldihydrolipoyl]-L-lysyl-[protein] + CoA
- PorA, Pyruvate:ferredoxin oxidoreductase or related 2-oxoacid:ferredoxin oxidoreductase, alpha subunit (COG0674; EC 1.2.7.1): KPN_RS07755 (WP_015958331.1, 1175 aa)
  2 oxidized [2Fe-2S]-[ferredoxin] + pyruvate + CoA = 2 reduced [2Fe-2S]-[ferredoxin] + acetyl-CoA + CO2 + H(+)
- PorB, Pyruvate:ferredoxin oxidoreductase or related 2-oxoacid:ferredoxin oxidoreductase, beta subunit (COG1013; EC 1.2.7.1): KPN_RS07755 (WP_015958331.1, 1175 aa)
  2 oxidized [2Fe-2S]-[ferredoxin] + pyruvate + CoA = 2 reduced [2Fe-2S]-[ferredoxin] + acetyl-CoA + CO2 + H(+)
- PorG, Pyruvate:ferredoxin oxidoreductase or related 2-oxoacid:ferredoxin oxidoreductase, gamma subunit (COG1014; EC 1.2.7.1): KPN_RS07755 (WP_015958331.1, 1175 aa)
  2 oxidized [2Fe-2S]-[ferredoxin] + pyruvate + CoA = 2 reduced [2Fe-2S]-[ferredoxin] + acetyl-CoA + CO2 + H(+)
- PflD, Pyruvate-formate lyase (COG1882; EC 2.3.1.54): KPN_RS04625 (WP_004179127.1, 810 aa), KPN_RS05015 (WP_002898148.1, 760 aa), KPN_RS12350 (WP_041937725.1, 764 aa)
  formate + acetyl-CoA = pyruvate + CoA
- AceE, Pyruvate dehydrogenase complex, dehydrogenase (E1) component (COG2609; EC 1.2.4.1): KPN_RS00635 (WP_002888700.1, 887 aa)
  N(6)-[(R)-lipoyl]-L-lysyl-[protein] + pyruvate + H(+) = N(6)-[(R)-S(8)-acetyldihydrolipoyl]-L-lysyl-[protein] + CO2
- PDC1, TPP-dependent 2-oxoacid decarboxylase, includes indolepyruvate decarboxylase (COG3961; EC 4.1.1.1): KPN_RS14705 (WP_040223984.1, 553 aa)
  a 2-oxocarboxylate + H(+) = an aldehyde + CO2
Not found in this genome: AcoB (COG0022), AcoA (COG1071), PorD (COG1144)
